A KEGG organism pathway
Organism: Rhodococcus coprophilus (Prokaryotes > Bacteria > Actinomycetota > Rhodococcus)
The steps and any description are KEGG's general ones. This genome's genes are matched to them by orthology.

Reaction sequence 1 (genes listed for only part of it):
(1) Geranylgeranyl diphosphate => Prephytoene diphosphate. 2 Geranylgeranyl diphosphate <=> Diphosphate + Prephytoene diphosphate (R02065, EC 2.5.1.32). Catalysed by 15-cis-phytoene synthase: crtM (NCTC10994_02754).
(2) Prephytoene diphosphate => 15-cis-Phytoene. Prephytoene diphosphate <=> Diphosphate + 15-cis-Phytoene (R04218, EC 2.5.1.32). Catalysed by 15-cis-phytoene synthase: crtM.
(3) 15-cis-Phytoene => 15,9'-dicis-Phytofluene. Reaction R09653. No gene is listed for this step.
(4) 15,9'-dicis-Phytofluene => 9,15,9'-tricis-zeta-Carotene. Reaction R09654. No gene is listed for this step.
(5) 9,15,9'-tricis-zeta-Carotene => 9,9'-dicis-zeta-Carotene. Reaction R09655. No gene is listed for this step.
(6) 9,9'-dicis-zeta-Carotene => 7,9,9'-tricis-Neurosporene. Reaction R09656. No gene is listed for this step.
(7) 7,9,9'-tricis-Neurosporene => 7,9,7',9'-tetracis-Lycopene. Reaction R09658. No gene is listed for this step.
(8) 7,9,7',9'-tetracis-Lycopene => Lycopene. Reaction R07512. No gene is listed for this step.
(9) From the product of step 2: 15-cis-Phytoene => all-trans-Phytofluene. 15-cis-Phytoene + Acceptor <=> all-trans-Phytofluene + Reduced acceptor (R09692, EC 1.3.99.28, 1.3.99.29, 1.3.99.31). Catalysed by phytoene desaturase: crtN_1 (NCTC10994_00031), crtN_2 (NCTC10994_02753).
(10) all-trans-Phytofluene => all-trans-zeta-Carotene. all-trans-Phytofluene + Acceptor <=> all-trans-zeta-Carotene + Reduced acceptor (R04787, EC 1.3.99.28, 1.3.99.29, 1.3.99.31). Catalysed by phytoene desaturase: crtN_1, crtN_2.
(11) all-trans-zeta-Carotene => all-trans-Neurosporene. all-trans-zeta-Carotene + Reduced acceptor + Oxygen <=> all-trans-Neurosporene + 2 H2O + Acceptor (R04798, EC 1.3.99.26, 1.3.99.28, 1.3.99.31). Catalysed by phytoene desaturase: crtN_1, crtN_2.
(12) all-trans-Neurosporene => Lycopene. all-trans-Neurosporene + Reduced acceptor + Oxygen <=> Lycopene + Acceptor + 2 H2O (R04800, EC 1.3.99.26, 1.3.99.31). Catalysed by phytoene desaturase: crtN_1, crtN_2.

Reaction sequence 2 (genes listed for only part of it):
(1) Lycopene <=> gamma-Carotene (R05341, EC 5.5.1.19). Catalysed by lycopene beta-cyclase: NCTC10994_00143, crtL (NCTC10994_00580).
(2) gamma-Carotene <=> beta-Carotene (R03824, EC 5.5.1.19). Catalysed by lycopene beta-cyclase: NCTC10994_00143, crtL.
(3) beta-Carotene => beta-Cryptoxanthin. Reaction R07558. No gene is listed for this step.
(4) beta-Cryptoxanthin => Zeaxanthin. Reaction R07559. No gene is listed for this step.

Further reactions:
delta-Carotene <=> alpha-Carotene (R06962, EC 5.5.1.19). Catalysed by lycopene beta-cyclase: NCTC10994_00143, crtL.
Prephytoene diphosphate => 15-cis-Phytoene. Prephytoene diphosphate <=> all-trans-Phytoene + Diphosphate (R07270, EC 2.5.1.32). Catalysed by 15-cis-phytoene synthase: crtM.
all-trans-Neurosporene <=> beta-Zeacarotene (R04801, EC 5.5.1.19). Catalysed by lycopene beta-cyclase: NCTC10994_00143, crtL.
beta-Zeacarotene <=> 7,8-Dihydro-beta-carotene (R07856, EC 5.5.1.19). Catalysed by lycopene beta-cyclase: NCTC10994_00143, crtL.
gamma-Carotene => Chlorobactene. gamma-Carotene + 2 Acceptor <=> Chlorobactene + 2 Reduced acceptor (R07541, EC 1.3.99.39). Catalysed by carotenoid phi-ring synthase / carotenoid chi-ring synthase: pds_2 (NCTC10994_03817).
beta-Carotene => beta-Isorenieratene. beta-Carotene + 2 Acceptor <=> beta-Isorenieratene + 2 Reduced acceptor (R07857, EC 1.3.99.39). Catalysed by carotenoid phi-ring synthase / carotenoid chi-ring synthase: pds_2.
beta-Isorenieratene => Isorenieratene. beta-Isorenieratene + 2 Acceptor <=> Isorenieratene + 2 Reduced acceptor (R07858, EC 1.3.99.39). Catalysed by carotenoid phi-ring synthase / carotenoid chi-ring synthase: pds_2.

The pathway described above: Carotenoid biosynthesis - Rhodococcus coprophilus
KEGG pathway rcr00906
Class: Metabolism > Metabolism of terpenoids and polyketides

Modules complete in this genome:
Lycopene biosynthesis, geranylgeranyl-PP => lycopene (M00097)
